Gravitropism under normal or artificial gravity environments

Organism: Citrus sinensis
Source: Plant Reactome R-CSI-9826798; GO: gravitropism (GO:0009630)

Inferred computationally, by protein orthology, from the curated rice pathway; names of forms and residue numbers follow that pathway's proteins.

Parent pathway: Responses to stimuli: abiotic stimuli and stresses
Contains the pathways:
- Regulation of seed germination and coleoptile growth under submergence and normal gravity environment
- Root gravitropism
- Shoot gravitropism: development, growth, and architecture of shoot in response to gravity

Members (sub-pathways included) (160): orange1.1g001157m, orange1.1g001159m, orange1.1g001160m, orange1.1g001168m, orange1.1g001176m, orange1.1g001178m, orange1.1g001184m, orange1.1g001190m, orange1.1g001216m, orange1.1g001224m, orange1.1g001248m, orange1.1g001258m, orange1.1g001295m, orange1.1g001311m, orange1.1g001318m, orange1.1g001319m, orange1.1g001343m, orange1.1g001355m, orange1.1g001415m, orange1.1g001477m, orange1.1g001534m, orange1.1g001535m, orange1.1g001790m, orange1.1g002259m, orange1.1g002264m, orange1.1g002494m, orange1.1g002525m, orange1.1g002589m, orange1.1g002628m, orange1.1g002758m, orange1.1g002830m, orange1.1g003226m, orange1.1g003230m, orange1.1g003390m, orange1.1g003474m, orange1.1g003536m, orange1.1g003546m, orange1.1g003558m, orange1.1g003589m, orange1.1g003653m, orange1.1g003901m, orange1.1g004253m, orange1.1g004765m, orange1.1g004879m, orange1.1g005005m, orange1.1g005186m, orange1.1g005552m, orange1.1g005976m, orange1.1g006091m, orange1.1g006199m, orange1.1g006674m, orange1.1g006678m, orange1.1g006770m, orange1.1g007019m, orange1.1g007022m, orange1.1g007130m, orange1.1g007212m, orange1.1g007224m, orange1.1g007247m, orange1.1g007300m, orange1.1g007370m, orange1.1g007418m, orange1.1g007420m, orange1.1g007826m, orange1.1g007873m, orange1.1g008028m, orange1.1g008154m, orange1.1g008478m, orange1.1g008488m, orange1.1g008680m, orange1.1g008770m, orange1.1g008776m, orange1.1g008995m, orange1.1g009139m, orange1.1g009299m, orange1.1g009653m, orange1.1g009681m, orange1.1g009971m, orange1.1g010006m, orange1.1g010448m, orange1.1g010461m, orange1.1g010591m, orange1.1g010605m, orange1.1g010621m, orange1.1g010732m, orange1.1g010752m, orange1.1g010865m, orange1.1g010873m, orange1.1g010956m, orange1.1g011755m, orange1.1g012874m, orange1.1g013483m, orange1.1g014564m, orange1.1g014953m, orange1.1g015531m, orange1.1g015971m, orange1.1g017030m, orange1.1g017322m, orange1.1g017422m, orange1.1g018109m, orange1.1g018360m, orange1.1g018411m, orange1.1g018622m, orange1.1g018901m, orange1.1g019230m, orange1.1g020030m, orange1.1g020603m, orange1.1g020700m, orange1.1g020724m, orange1.1g021188m, orange1.1g022078m, orange1.1g023621m, orange1.1g024428m, orange1.1g024597m, orange1.1g024681m, orange1.1g025006m, orange1.1g025069m, orange1.1g025370m, orange1.1g026199m, orange1.1g026287m, orange1.1g026430m, orange1.1g027081m, orange1.1g027142m, orange1.1g027206m, orange1.1g028094m, orange1.1g028580m, orange1.1g028612m, orange1.1g028732m, orange1.1g029015m, orange1.1g029939m, orange1.1g030435m, orange1.1g030591m, orange1.1g032038m, orange1.1g032055m, orange1.1g032060m, orange1.1g032063m, orange1.1g032075m, orange1.1g032513m, orange1.1g032529m, orange1.1g032551m, orange1.1g035911m, orange1.1g036366m, orange1.1g036474m, orange1.1g037863m, orange1.1g038285m, orange1.1g038569m, orange1.1g038791m, orange1.1g039096m, orange1.1g041301m, orange1.1g041494m, orange1.1g041784m, orange1.1g043870m, orange1.1g044164m, orange1.1g044226m, orange1.1g046057m, orange1.1g046416m, orange1.1g047495m, orange1.1g047730m, orange1.1g047920m, orange1.1g048404m
Oryza sativa Japonica Group genes: CPK13, CPK5, RBOHE, RBOHF